AGORA2 Blautia wexlerae ERR1204036: Glycerophospholipid metabolism (part 2 of 2)
Organism: Blautia wexlerae ERR1204036
164 reactions and 23 genes.

- CTP + H+ + 1,2-dianteisoheptadecanoyl-sn-glycerol 3-phosphate (14-methyl-hexadecanoyl, anteiso-C17) -> CDP-1,2-dianteisoheptadecanoylglycerol (14-methyl-hexadecanoyl, anteiso-C17) + Diphosphate in the cytosol. anteisoheptadecanoyl-phosphatidate cytidylyltransferase (EC 2.7.7.41), encoded by ERR1204036.contigs.RAST.CDS.1319.
- CDP-1,2-dianteisoheptadecanoylglycerol (14-methyl-hexadecanoyl, anteiso-C17) + Glycerol 3-phosphate -> CMP + H+ + Phosphatidylglycerophosphate (14-methyl-hexadecanoyl, anteiso-C17) in the cytosol. anteisoheptadecanoyl-CDPdiacylglycerolsn-glycerol-3-phosphate 3-phosphatidyltransferase (EC 2.7.8.5), encoded by ERR1204036.contigs.RAST.CDS.3580 or ERR1204036.contigs.RAST.CDS.2779.
- H2O + Phosphatidylglycerophosphate (14-methyl-hexadecanoyl, anteiso-C17) -> Phosphatidylglycerol (14-methyl-hexadecanoyl, anteiso-C17) + phosphate in the cytosol. anteisoheptadecanoyl-Phosphatidylglycerophosphate phosphohydrolase (EC 3.1.3.27), encoded by ERR1204036.contigs.RAST.CDS.3039.
- CDP-1,2-dianteisoheptadecanoylglycerol (14-methyl-hexadecanoyl, anteiso-C17) + L-serine -> CMP + H+ + Phosphatidylserine (14-methyl-hexadecanoyl, anteiso-C17) in the cytosol. anteisoheptadecanoyl-CDPdiacylglycerol-serine O-phosphatidyltransferase (EC 2.7.8.8), encoded by ERR1204036.contigs.RAST.CDS.438.
- H+ + Phosphatidylserine (14-methyl-hexadecanoyl, anteiso-C17) -> CO2 + Phosphatidylethanolamine (14-methyl-hexadecanoyl, anteiso-C17) in the cytosol. anteisoheptadecanoyl-phosphatidylserine decarboxylase (EC 4.1.1.65), encoded by ERR1204036.contigs.RAST.CDS.439.
- Glycerol 3-phosphate + H+ + fa1coa,Iso-C14:0 CoA Isotetradecanoyl-CoA -> 1-isotetradecanoyl-sn-glycerol 3-phosphate (12-methyl-tridecanoyl, iso-C14) + CoA in the cytosol. isotetradecanoyl-glycerol-3-phosphate O-acyltransferase (EC 2.3.1.15), encoded by ERR1204036.contigs.RAST.CDS.3549 and ERR1204036.contigs.RAST.CDS.3143.
- 1-isotetradecanoyl-sn-glycerol 3-phosphate (12-methyl-tridecanoyl, iso-C14) + fa1coa,Iso-C14:0 CoA Isotetradecanoyl-CoA -> CoA + H+ + 1,2-diisotetradecanoyl-sn-glycerol 3-phosphate (12-methyl-tridecanoyl, iso-C14) in the cytosol. isotetradecanoyl-1-acylglycerol-3-phosphate O-acyltransferase (EC 2.3.1.51), encoded by ERR1204036.contigs.RAST.CDS.1696 or ERR1204036.contigs.RAST.CDS.2711.
- CTP + H+ + 1,2-diisotetradecanoyl-sn-glycerol 3-phosphate (12-methyl-tridecanoyl, iso-C14) -> CDP-1,2-diisotetradecanoylglycerol (12-methyl-tridecanoyl, iso-C14) + Diphosphate in the cytosol. isotetradecanoyl-phosphatidate cytidylyltransferase (EC 2.7.7.41), encoded by ERR1204036.contigs.RAST.CDS.1319.
- CDP-1,2-diisotetradecanoylglycerol (12-methyl-tridecanoyl, iso-C14) + Glycerol 3-phosphate -> CMP + H+ + Phosphatidylglycerophosphate (12-methyltridecanoyl, iso-C14) in the cytosol. isotetradecanoyl-CDPdiacylglycerolsn-glycerol-3-phosphate 3-phosphatidyltransferase (EC 2.7.8.5), encoded by ERR1204036.contigs.RAST.CDS.3580 or ERR1204036.contigs.RAST.CDS.2779.
- H2O + Phosphatidylglycerophosphate (12-methyltridecanoyl, iso-C14) -> Phosphatidylglycerol (12-methyltridecanoyl, iso-C14) + phosphate in the cytosol. isotetradecanoyl-Phosphatidylglycerophosphate phosphohydrolase (EC 3.1.3.27), encoded by ERR1204036.contigs.RAST.CDS.3039.
- CDP-1,2-diisotetradecanoylglycerol (12-methyl-tridecanoyl, iso-C14) + L-serine -> CMP + H+ + Phosphatidylserine (12-methyl-tridecanoyl, iso-C14) in the cytosol. isotetradecanoyl-CDPdiacylglycerol-serine O-phosphatidyltransferase (EC 2.7.8.8), encoded by ERR1204036.contigs.RAST.CDS.438.
- H+ + Phosphatidylserine (12-methyl-tridecanoyl, iso-C14) -> CO2 + Phosphatidylethanolamine (12-methyl-tridecanoyl, iso-C14) in the cytosol. isotetradecanoyl-phosphatidylserine decarboxylase (EC 4.1.1.65), encoded by ERR1204036.contigs.RAST.CDS.439.
- Glycerol 3-phosphate + H+ + fa3coa,Iso-C15:0 CoA Isopentadecanoyl-CoA -> 1-isopentadecanoyl-sn-glycerol 3-phosphate (13-methyl-tetradecanoyl, iso-C15) + CoA in the cytosol. isopentadecanoyl-glycerol-3-phosphate O-acyltransferase (EC 2.3.1.15), encoded by ERR1204036.contigs.RAST.CDS.3549 and ERR1204036.contigs.RAST.CDS.3143.
- 1-isopentadecanoyl-sn-glycerol 3-phosphate (13-methyl-tetradecanoyl, iso-C15) + fa3coa,Iso-C15:0 CoA Isopentadecanoyl-CoA -> CoA + H+ + 1,2-diisopentadecanoyl-sn-glycerol 3-phosphate (13-methyl-tetradecanoyl, iso-C15) in the cytosol. isopentadecanoyl-1-acylglycerol-3-phosphate O-acyltransferase (EC 2.3.1.51), encoded by ERR1204036.contigs.RAST.CDS.1696 or ERR1204036.contigs.RAST.CDS.2711.
- CTP + H+ + 1,2-diisopentadecanoyl-sn-glycerol 3-phosphate (13-methyl-tetradecanoyl, iso-C15) -> CDP-1,2-diisopentadecanoylglycerol (13-methyl-tetradecanoyl, iso-C15) + Diphosphate in the cytosol. isopentadecanoyl-phosphatidate cytidylyltransferase (EC 2.7.7.41), encoded by ERR1204036.contigs.RAST.CDS.1319.
- CDP-1,2-diisopentadecanoylglycerol (13-methyl-tetradecanoyl, iso-C15) + Glycerol 3-phosphate -> CMP + H+ + Phosphatidylglycerophosphate (13-methyltetradecanoyl, iso-C15) in the cytosol. isopentadecanoyl-CDPdiacylglycerolsn-glycerol-3-phosphate 3-phosphatidyltransferase (EC 2.7.8.5), encoded by ERR1204036.contigs.RAST.CDS.2779 or ERR1204036.contigs.RAST.CDS.3580.
- H2O + Phosphatidylglycerophosphate (13-methyltetradecanoyl, iso-C15) -> Phosphatidylglycerol (13-methyltetradecanoyl, iso-C15) + phosphate in the cytosol. isopentadecanoyl-Phosphatidylglycerophosphate phosphohydrolase (EC 3.1.3.27), encoded by ERR1204036.contigs.RAST.CDS.3039.
- CDP-1,2-diisopentadecanoylglycerol (13-methyl-tetradecanoyl, iso-C15) + L-serine -> CMP + H+ + Phosphatidylserine (13-methyl-tetradecanoyl, iso-C15) in the cytosol. isopentadecanoyl-CDPdiacylglycerol-serine O-phosphatidyltransferase (EC 2.7.8.8), encoded by ERR1204036.contigs.RAST.CDS.438.
- H+ + Phosphatidylserine (13-methyl-tetradecanoyl, iso-C15) -> CO2 + Phosphatidylethanolamine (13-methyl-tetradecanoyl, iso-C15) in the cytosol. isopentadecanoyl-phosphatidylserine decarboxylase (EC 4.1.1.65), encoded by ERR1204036.contigs.RAST.CDS.439.
- Glycerol 3-phosphate + H+ + fa6coa,Iso-C16:0 CoA Isohexadecanoyl-CoA -> 1-isohexadecanoyl-sn-glycerol 3-phosphate (14-methyl-pentadecanoyl, iso-C16) + CoA in the cytosol. isohexadecanoyl-glycerol-3-phosphate O-acyltransferase (EC 2.3.1.15), encoded by ERR1204036.contigs.RAST.CDS.3549 and ERR1204036.contigs.RAST.CDS.3143.
- 1-isohexadecanoyl-sn-glycerol 3-phosphate (14-methyl-pentadecanoyl, iso-C16) + fa6coa,Iso-C16:0 CoA Isohexadecanoyl-CoA -> CoA + H+ + 1,2-diisohexadecanoyl-sn-glycerol 3-phosphate (14-methyl-pentadecanoyl, iso-C16) in the cytosol. isohexadecanoyl-1-acylglycerol-3-phosphate O-acyltransferase (EC 2.3.1.51), encoded by ERR1204036.contigs.RAST.CDS.2711 or ERR1204036.contigs.RAST.CDS.1696.
- CTP + H+ + 1,2-diisohexadecanoyl-sn-glycerol 3-phosphate (14-methyl-pentadecanoyl, iso-C16) -> CDP-1,2-diisohexadecanoylglycerol (14-methyl-pentadecanoyl, iso-C16) + Diphosphate in the cytosol. isohexadecanoyl-phosphatidate cytidylyltransferase (EC 2.7.7.41), encoded by ERR1204036.contigs.RAST.CDS.1319.
- CDP-1,2-diisohexadecanoylglycerol (14-methyl-pentadecanoyl, iso-C16) + Glycerol 3-phosphate -> CMP + H+ + Phosphatidylglycerophosphate (14-methylpentadecanoyl, iso-C16) in the cytosol. isohexadecanoyl-CDPdiacylglycerolsn-glycerol-3-phosphate 3-phosphatidyltransferase (EC 2.7.8.5), encoded by ERR1204036.contigs.RAST.CDS.2779 or ERR1204036.contigs.RAST.CDS.3580.
- H2O + Phosphatidylglycerophosphate (14-methylpentadecanoyl, iso-C16) -> Phosphatidylglycerol (14-methylpentadecanoyl, iso-C16) + phosphate in the cytosol. isohexadecanoyl-Phosphatidylglycerophosphate phosphohydrolase (EC 3.1.3.27), encoded by ERR1204036.contigs.RAST.CDS.3039.
- CDP-1,2-diisohexadecanoylglycerol (14-methyl-pentadecanoyl, iso-C16) + L-serine -> CMP + H+ + Phosphatidylserine (14-methyl-pentadecanoyl, iso-C16) in the cytosol. isohexadecanoyl-CDPdiacylglycerol-serine O-phosphatidyltransferase (EC 2.7.8.8), encoded by ERR1204036.contigs.RAST.CDS.438.
- H+ + Phosphatidylserine (14-methyl-pentadecanoyl, iso-C16) -> CO2 + Phosphatidylethanolamine (14-methyl-pentadecanoyl, iso-C16) in the cytosol. isohexadecanoyl-phosphatidylserine decarboxylase (EC 4.1.1.65), encoded by ERR1204036.contigs.RAST.CDS.439.
- Glycerol 3-phosphate + fa11coa, Iso-C17:0 CoA Isoheptadecanoyl-CoA -> 1-isoheptadecanoyl-sn-glycerol 3-phosphate (15-methyl-hexadecanoyl, iso-C17) + CoA in the cytosol. isoheptadecanoyl-glycerol-3-phosphate O-acyltransferase (EC 2.3.1.15), encoded by ERR1204036.contigs.RAST.CDS.3143 and ERR1204036.contigs.RAST.CDS.3549.
- 1-isoheptadecanoyl-sn-glycerol 3-phosphate (15-methyl-hexadecanoyl, iso-C17) + fa11coa, Iso-C17:0 CoA Isoheptadecanoyl-CoA -> CoA + 1,2-diisoheptadecanoyl-sn-glycerol 3-phosphate (15-methyl-hexadecanoyl, iso-C17) in the cytosol. isoheptadecanoyl-1-acylglycerol-3-phosphate O-acyltransferase (EC 2.3.1.51), encoded by ERR1204036.contigs.RAST.CDS.1696 or ERR1204036.contigs.RAST.CDS.2711.
- CTP + H+ + 1,2-diisoheptadecanoyl-sn-glycerol 3-phosphate (15-methyl-hexadecanoyl, iso-C17) -> CDP-1,2-diisoheptadecanoylglycerol (15-methyl-hexadecanoyl, iso-C17) + Diphosphate in the cytosol. isoheptadecanoyl-phosphatidate cytidylyltransferase (EC 2.7.7.41), encoded by ERR1204036.contigs.RAST.CDS.1319.
- CDP-1,2-diisoheptadecanoylglycerol (15-methyl-hexadecanoyl, iso-C17) + Glycerol 3-phosphate -> CMP + H+ + Phosphatidylglycerophosphate (15-methyl-hexadecanoyl, iso-C17) in the cytosol. isoheptadecanoyl-CDPdiacylglycerolsn-glycerol-3-phosphate 3-phosphatidyltransferase (EC 2.7.8.5), encoded by ERR1204036.contigs.RAST.CDS.3580 or ERR1204036.contigs.RAST.CDS.2779.
- H2O + Phosphatidylglycerophosphate (15-methyl-hexadecanoyl, iso-C17) -> Phosphatidylglycerol (15-methyl-hexadecanoyl, iso-C17) + phosphate in the cytosol. isoheptadecanoyl-Phosphatidylglycerophosphate phosphohydrolase (EC 3.1.3.27), encoded by ERR1204036.contigs.RAST.CDS.3039.
- CDP-1,2-diisoheptadecanoylglycerol (15-methyl-hexadecanoyl, iso-C17) + L-serine -> CMP + H+ + Phosphatidylserine (15-methyl-hexadecanoyl, iso-C17) in the cytosol. isoheptadecanoyl-CDPdiacylglycerol-serine O-phosphatidyltransferase (EC 2.7.8.8), encoded by ERR1204036.contigs.RAST.CDS.438.
- H+ + Phosphatidylserine (15-methyl-hexadecanoyl, iso-C17) -> CO2 + Phosphatidylethanolamine (15-methyl-hexadecanoyl, iso-C17) in the cytosol. isoheptadecanoyl-phosphatidylserine decarboxylase (EC 4.1.1.65), encoded by ERR1204036.contigs.RAST.CDS.439.
- CTP + Glycerol 3-phosphate + H+ -> CDPglycerol + Diphosphate in the cytosol. glycerol-3-phosphate cytidylyltransferase (EC 2.7.7.39), encoded by ERR1204036.contigs.RAST.CDS.517 or ERR1204036.contigs.RAST.CDS.1924.
- Glycerol 3-phosphate + NAD+ <-> Dihydroxyacetone phosphate + H+ + NADH in the cytosol. Glycerol-3-Phosphate Dehydrogenase (NAD) (EC 1.1.1.94), encoded by ERR1204036.contigs.RAST.CDS.3144.
- Glycerol 3-phosphate + NADP+ -> Dihydroxyacetone phosphate + H+ + NADPH in the cytosol. glycerol-3-phosphate dehydrogenase (NADP) (EC 1.1.1.94), encoded by ERR1204036.contigs.RAST.CDS.3144.
- CDP-1,2-ditetradecanoylglycerol + L-serine -> CMP + H+ + phosphatidylserine (ditetradecanoyl, n-C14:0) in the cytosol. Phosphatidylserine syntase (n-C14:0) (EC 2.7.8.8), encoded by ERR1204036.contigs.RAST.CDS.438.
- H+ + phosphatidylserine (ditetradecanoyl, n-C14:0) -> CO2 + phosphatidylethanolamine (ditetradecanoyl, n-C14:0) in the cytosol. Phosphatidylserine decarboxylase (n-C14:0) (EC 4.1.1.65), encoded by ERR1204036.contigs.RAST.CDS.439.
- sn-Glycero-3-phosphocholine + H2O -> Choline + Glycerol 3-phosphate + H+ in the cytosol. Glycerophosphodiester Phosphodiesterase (Glycerophosphocholine) (EC 3.1.4.2, 3.1.4.46), encoded by ERR1204036.contigs.RAST.CDS.427 or ERR1204036.contigs.RAST.CDS.2840.
- 1-Acyl-sn-glycero-3-phosphoethanolamine (n-C12:0) + H2O -> laurate + sn-Glycero-3-phosphoethanolamine + H+ in the cytosol. Lysophospholipase L1 (2-acylglycerophosphoethanolamine, n-C12:0) (EC 3.1.1.5), encoded by (ERR1204036.contigs.RAST.CDS.131 or ERR1204036.contigs.RAST.CDS.1275) or ERR1204036.contigs.RAST.CDS.1651.
- sn-Glycero-3-phosphoethanolamine + H2O -> Ethanolamine + Glycerol 3-phosphate + H+ in the cytosol. Glycerophosphodiester phosphodiesterase (Glycerophosphoethanolamine) (EC 3.1.4.46), encoded by ERR1204036.contigs.RAST.CDS.2840 or ERR1204036.contigs.RAST.CDS.427.
- 1-Acyl-sn-glycero-3-phosphoethanolamine (n-C14:0) + H2O -> sn-Glycero-3-phosphoethanolamine + H+ + tetradecanoate (n-C14:0) in the cytosol. Lysophospholipase L1 (2-acylglycerophosphoethanolamine, n-C14:0) (EC 3.1.1.5), encoded by (ERR1204036.contigs.RAST.CDS.131 or ERR1204036.contigs.RAST.CDS.1275) or ERR1204036.contigs.RAST.CDS.1651.
- 1-Acyl-sn-glycero-3-phosphoethanolamine (n-C14:1) + H2O -> sn-Glycero-3-phosphoethanolamine + H+ + tetradecenoate (n-C14:1) in the cytosol. Lysophospholipase L1 (2-acylglycerophosphoethanolamine, n-C14:1) (EC 3.1.1.5), encoded by (ERR1204036.contigs.RAST.CDS.1275 or ERR1204036.contigs.RAST.CDS.131) or ERR1204036.contigs.RAST.CDS.1651.
- 1-Acyl-sn-glycero-3-phosphoethanolamine (n-C16:0) + H2O -> sn-Glycero-3-phosphoethanolamine + H+ + Hexadecanoate (n-C16:0) in the cytosol. Lysophospholipase L1 (2-acylglycerophosphoethanolamine, n-C16:0) (EC 3.1.1.5), encoded by (ERR1204036.contigs.RAST.CDS.1275 or ERR1204036.contigs.RAST.CDS.131) or ERR1204036.contigs.RAST.CDS.1651.
- 1-Acyl-sn-glycero-3-phosphoethanolamine (n-C16:1) + H2O -> sn-Glycero-3-phosphoethanolamine + H+ + Hexadecenoate (n-C16:1) in the cytosol. Lysophospholipase L1 (2-acylglycerophosphoethanolamine, n-C16:1) (EC 3.1.1.5), encoded by (ERR1204036.contigs.RAST.CDS.1275 or ERR1204036.contigs.RAST.CDS.131) or ERR1204036.contigs.RAST.CDS.1651.
- 1-Acyl-sn-glycero-3-phosphoethanolamine (n-C18:0) + H2O -> sn-Glycero-3-phosphoethanolamine + H+ + octadecanoate (n-C18:0) in the cytosol. Lysophospholipase L1 (2-acylglycerophosphoethanolamine, n-C18:0) (EC 3.1.1.5), encoded by (ERR1204036.contigs.RAST.CDS.131 or ERR1204036.contigs.RAST.CDS.1275) or ERR1204036.contigs.RAST.CDS.1651.
- 1-Acyl-sn-glycero-3-phosphoethanolamine (n-C18:1) + H2O -> sn-Glycero-3-phosphoethanolamine + H+ + octadecenoate (n-C18:1) in the cytosol. Lysophospholipase L1 (2-acylglycerophosphoethanolamine, n-C18:1) (EC 3.1.1.5), encoded by (ERR1204036.contigs.RAST.CDS.131 or ERR1204036.contigs.RAST.CDS.1275) or ERR1204036.contigs.RAST.CDS.1651.
- 1-Acyl-sn-glycero-3-phosphoglycerol (n-C12:0) + H2O -> laurate + Glycerophosphoglycerol + H+ in the cytosol. Lysophospholipase L1 (2-acylglycerophosphoglycerol, n-C12:0) (EC 3.1.1.5), encoded by (ERR1204036.contigs.RAST.CDS.1275 or ERR1204036.contigs.RAST.CDS.131) or ERR1204036.contigs.RAST.CDS.1651.
- Glycerophosphoglycerol + H2O -> Glycerol 3-phosphate + Glycerol + H+ in the cytosol. Glycerophosphodiester phosphodiesterase (Glycerophosphoglycerol) (EC 3.1.4.46), encoded by ERR1204036.contigs.RAST.CDS.2840 or ERR1204036.contigs.RAST.CDS.427.
- 1-Acyl-sn-glycero-3-phosphoglycerol (n-C14:0) + H2O -> Glycerophosphoglycerol + H+ + tetradecanoate (n-C14:0) in the cytosol. Lysophospholipase L1 (2-acylglycerophosphoglycerol, n-C14:0) (EC 3.1.1.5), encoded by (ERR1204036.contigs.RAST.CDS.131 or ERR1204036.contigs.RAST.CDS.1275) or ERR1204036.contigs.RAST.CDS.1651.
- 1-Acyl-sn-glycero-3-phosphoglycerol (n-C14:1) + H2O -> Glycerophosphoglycerol + H+ + tetradecenoate (n-C14:1) in the cytosol. Lysophospholipase L1 (2-acylglycerophosphoglycerol, n-C14:1) (EC 3.1.1.5), encoded by (ERR1204036.contigs.RAST.CDS.1275 or ERR1204036.contigs.RAST.CDS.131) or ERR1204036.contigs.RAST.CDS.1651.
- 1-Acyl-sn-glycero-3-phosphoglycerol (n-C16:0) + H2O -> Glycerophosphoglycerol + H+ + Hexadecanoate (n-C16:0) in the cytosol. Lysophospholipase L1 (2-acylglycerophosphoglycerol, n-C16:0) (EC 3.1.1.5), encoded by (ERR1204036.contigs.RAST.CDS.131 or ERR1204036.contigs.RAST.CDS.1275) or ERR1204036.contigs.RAST.CDS.1651.
- 1-Acyl-sn-glycero-3-phosphoglycerol (n-C16:1) + H2O -> Glycerophosphoglycerol + H+ + Hexadecenoate (n-C16:1) in the cytosol. Lysophospholipase L1 (2-acylglycerophosphoglycerol, n-C16:1) (EC 3.1.1.5), encoded by (ERR1204036.contigs.RAST.CDS.131 or ERR1204036.contigs.RAST.CDS.1275) or ERR1204036.contigs.RAST.CDS.1651.
- 1-Acyl-sn-glycero-3-phosphoglycerol (n-C18:0) + H2O -> Glycerophosphoglycerol + H+ + octadecanoate (n-C18:0) in the cytosol. Lysophospholipase L1 (2-acylglycerophosphoglycerol, n-C18:0) (EC 3.1.1.5), encoded by (ERR1204036.contigs.RAST.CDS.131 or ERR1204036.contigs.RAST.CDS.1275) or ERR1204036.contigs.RAST.CDS.1651.
- 1-Acyl-sn-glycero-3-phosphoglycerol (n-C18:1) + H2O -> Glycerophosphoglycerol + H+ + octadecenoate (n-C18:1) in the cytosol. Lysophospholipase L1 (2-acylglycerophosphoglycerol, n-C18:1) (EC 3.1.1.5), encoded by (ERR1204036.contigs.RAST.CDS.1275 or ERR1204036.contigs.RAST.CDS.131) or ERR1204036.contigs.RAST.CDS.1651.
- 2-dodecanoyl-sn-glycerol 3-phosphate + H2O -> laurate + Glycerol 3-phosphate + 2 H+ in the cytosol. Lysophospholipase L2 (2-acylglycerophosphotidate, n-C12:0) (EC 3.1.1.5), encoded by (ERR1204036.contigs.RAST.CDS.131 or ERR1204036.contigs.RAST.CDS.1275) or ERR1204036.contigs.RAST.CDS.1651.
- 2-tetradecanoyl-sn-glycerol 3-phosphate + H2O -> Glycerol 3-phosphate + 2 H+ + tetradecanoate (n-C14:0) in the cytosol. Lysophospholipase L2 (2-acylglycerophosphotidate, n-C14:0) (EC 3.1.1.5), encoded by (ERR1204036.contigs.RAST.CDS.131 or ERR1204036.contigs.RAST.CDS.1275) or ERR1204036.contigs.RAST.CDS.1651.
- 2-tetradec-7-enoyl-sn-glycerol 3-phosphate + H2O -> Glycerol 3-phosphate + 2 H+ + tetradecenoate (n-C14:1) in the cytosol. Lysophospholipase L2 (2-acylglycerophosphotidate, n-C14:1) (EC 3.1.1.5), encoded by (ERR1204036.contigs.RAST.CDS.1275 or ERR1204036.contigs.RAST.CDS.131) or ERR1204036.contigs.RAST.CDS.1651.
- 2-hexadecanoyl-sn-glycerol 3-phosphate + H2O -> Glycerol 3-phosphate + 2 H+ + Hexadecanoate (n-C16:0) in the cytosol. Lysophospholipase L2 (2-acylglycerophosphotidate, n-C16:0) (EC 3.1.1.5), encoded by (ERR1204036.contigs.RAST.CDS.1275 or ERR1204036.contigs.RAST.CDS.131) or ERR1204036.contigs.RAST.CDS.1651.
- 2-hexadec-9-enoyl-sn-glycerol 3-phosphate + H2O -> Glycerol 3-phosphate + 2 H+ + Hexadecenoate (n-C16:1) in the cytosol. Lysophospholipase L2 (2-acylglycerophosphotidate, n-C16:1) (EC 3.1.1.5), encoded by (ERR1204036.contigs.RAST.CDS.131 or ERR1204036.contigs.RAST.CDS.1275) or ERR1204036.contigs.RAST.CDS.1651.
- 2-octadecanoyl-sn-glycerol 3-phosphate + H2O -> Glycerol 3-phosphate + 2 H+ + octadecanoate (n-C18:0) in the cytosol. Lysophospholipase L2 (2-acylglycerophosphotidate, n-C18:0) (EC 3.1.1.5), encoded by (ERR1204036.contigs.RAST.CDS.131 or ERR1204036.contigs.RAST.CDS.1275) or ERR1204036.contigs.RAST.CDS.1651.
- 2-octadec-11-enoyl-sn-glycerol 3-phosphate + H2O -> Glycerol 3-phosphate + 2 H+ + octadecenoate (n-C18:1) in the cytosol. Lysophospholipase L2 (2-acylglycerophosphotidate, n-C18:1) (EC 3.1.1.5), encoded by (ERR1204036.contigs.RAST.CDS.131 or ERR1204036.contigs.RAST.CDS.1275) or ERR1204036.contigs.RAST.CDS.1651.
- 2-Acyl-sn-glycero-3-phosphoethanolamine (n-C12:0) + H2O -> laurate + sn-Glycero-3-phosphoethanolamine + H+ in the cytosol. Lysophospholipase L2 (2-acylglycerophosphoethanolamine, n-C12:0) (EC 3.1.1.5), encoded by (ERR1204036.contigs.RAST.CDS.131 or ERR1204036.contigs.RAST.CDS.1275) or ERR1204036.contigs.RAST.CDS.1651.
- 2-Acyl-sn-glycero-3-phosphoethanolamine (n-C14:0) + H2O -> sn-Glycero-3-phosphoethanolamine + H+ + tetradecanoate (n-C14:0) in the cytosol. Lysophospholipase L2 (2-acylglycerophosphoethanolamine, n-C14:0) (EC 3.1.1.5), encoded by (ERR1204036.contigs.RAST.CDS.1275 or ERR1204036.contigs.RAST.CDS.131) or ERR1204036.contigs.RAST.CDS.1651.
- 2-Acyl-sn-glycero-3-phosphoethanolamine (n-C14:1) + H2O -> sn-Glycero-3-phosphoethanolamine + H+ + tetradecenoate (n-C14:1) in the cytosol. Lysophospholipase L2 (2-acylglycerophosphoethanolamine, n-C14:1) (EC 3.1.1.5), encoded by (ERR1204036.contigs.RAST.CDS.131 or ERR1204036.contigs.RAST.CDS.1275) or ERR1204036.contigs.RAST.CDS.1651.
- 2-Acyl-sn-glycero-3-phosphoethanolamine (n-C16:0) + H2O -> sn-Glycero-3-phosphoethanolamine + H+ + Hexadecanoate (n-C16:0) in the cytosol. Lysophospholipase L2 (2-acylglycerophosphoethanolamine, n-C16:0) (EC 3.1.1.5), encoded by (ERR1204036.contigs.RAST.CDS.131 or ERR1204036.contigs.RAST.CDS.1275) or ERR1204036.contigs.RAST.CDS.1651.
- 2-Acyl-sn-glycero-3-phosphoethanolamine (n-C16:1) + H2O -> sn-Glycero-3-phosphoethanolamine + H+ + Hexadecenoate (n-C16:1) in the cytosol. Lysophospholipase L2 (2-acylglycerophosphoethanolamine, n-C16:1) (EC 3.1.1.5), encoded by (ERR1204036.contigs.RAST.CDS.131 or ERR1204036.contigs.RAST.CDS.1275) or ERR1204036.contigs.RAST.CDS.1651.
- 2-Acyl-sn-glycero-3-phosphoethanolamine (n-C18:0) + H2O -> sn-Glycero-3-phosphoethanolamine + H+ + octadecanoate (n-C18:0) in the cytosol. Lysophospholipase L2 (2-acylglycerophosphoethanolamine, n-C18:0) (EC 3.1.1.5), encoded by (ERR1204036.contigs.RAST.CDS.1275 or ERR1204036.contigs.RAST.CDS.131) or ERR1204036.contigs.RAST.CDS.1651.
- 2-Acyl-sn-glycero-3-phosphoethanolamine (n-C18:1) + H2O -> sn-Glycero-3-phosphoethanolamine + H+ + octadecenoate (n-C18:1) in the cytosol. Lysophospholipase L2 (2-acylglycerophosphoethanolamine, n-C18:1) (EC 3.1.1.5), encoded by (ERR1204036.contigs.RAST.CDS.131 or ERR1204036.contigs.RAST.CDS.1275) or ERR1204036.contigs.RAST.CDS.1651.
- 2-Acyl-sn-glycero-3-phosphoglycerol (n-C12:0) + H2O -> laurate + Glycerophosphoglycerol + H+ in the cytosol. Lysophospholipase L2 (2-acylglycerophosphoglycerol, n-C12:0) (EC 3.1.1.5), encoded by (ERR1204036.contigs.RAST.CDS.1275 or ERR1204036.contigs.RAST.CDS.131) or ERR1204036.contigs.RAST.CDS.1651.
- 2-Acyl-sn-glycero-3-phosphoglycerol (n-C14:0) + H2O -> Glycerophosphoglycerol + H+ + tetradecanoate (n-C14:0) in the cytosol. Lysophospholipase L2 (2-acylglycerophosphoglycerol, n-C14:0) (EC 3.1.1.5), encoded by (ERR1204036.contigs.RAST.CDS.131 or ERR1204036.contigs.RAST.CDS.1275) or ERR1204036.contigs.RAST.CDS.1651.
- 2-Acyl-sn-glycero-3-phosphoglycerol (n-C14:1) + H2O -> Glycerophosphoglycerol + H+ + tetradecenoate (n-C14:1) in the cytosol. Lysophospholipase L2 (2-acylglycerophosphoglycerol, n-C14:1) (EC 3.1.1.5), encoded by (ERR1204036.contigs.RAST.CDS.131 or ERR1204036.contigs.RAST.CDS.1275) or ERR1204036.contigs.RAST.CDS.1651.
- 2-Acyl-sn-glycero-3-phosphoglycerol (n-C16:0) + H2O -> Glycerophosphoglycerol + H+ + Hexadecanoate (n-C16:0) in the cytosol. Lysophospholipase L2 (2-acylglycerophosphoglycerol, n-C16:0) (EC 3.1.1.5), encoded by (ERR1204036.contigs.RAST.CDS.131 or ERR1204036.contigs.RAST.CDS.1275) or ERR1204036.contigs.RAST.CDS.1651.
- 2-Acyl-sn-glycero-3-phosphoglycerol (n-C16:1) + H2O -> Glycerophosphoglycerol + H+ + Hexadecenoate (n-C16:1) in the cytosol. Lysophospholipase L2 (2-acylglycerophosphoglycerol, n-C16:1) (EC 3.1.1.5), encoded by (ERR1204036.contigs.RAST.CDS.1275 or ERR1204036.contigs.RAST.CDS.131) or ERR1204036.contigs.RAST.CDS.1651.
- 2-Acyl-sn-glycero-3-phosphoglycerol (n-C18:0) + H2O -> Glycerophosphoglycerol + H+ + octadecanoate (n-C18:0) in the cytosol. Lysophospholipase L2 (2-acylglycerophosphoglycerol, n-C18:0) (EC 3.1.1.5), encoded by (ERR1204036.contigs.RAST.CDS.131 or ERR1204036.contigs.RAST.CDS.1275) or ERR1204036.contigs.RAST.CDS.1651.
- 2-Acyl-sn-glycero-3-phosphoglycerol (n-C18:1) + H2O -> Glycerophosphoglycerol + H+ + octadecenoate (n-C18:1) in the cytosol. Lysophospholipase L2 (2-acylglycerophosphoglycerol, n-C18:1) (EC 3.1.1.5), encoded by (ERR1204036.contigs.RAST.CDS.1275 or ERR1204036.contigs.RAST.CDS.131) or ERR1204036.contigs.RAST.CDS.1651.